# Cell cycle organisation > mitosis and meiosis > meiotic recombination > meiotic double strand break processing > ssDNA endonuclease (COM1/SAE2)

Organism: Spirodela polyrhiza
Source: MapMan bin assignment (PLAZA 5.0)

Genes assigned to this bin (1):
- Spipo10G0023100

Identifier: 13.3.5.3.3
Parent bin: Cell cycle organisation > mitosis and meiosis > meiotic recombination > meiotic double strand break processing
